Pathway: Glyoxylate and dicarboxylate metabolism - Legionella hackeliae
KEGG pathway lha00630
Organism: Legionella hackeliae (Prokaryotes > Bacteria > other Gammaproteobacteria > Legionella)
Derived from the reference map by orthology, which does not show that the pathway is active here.
Class: Metabolism > Carbohydrate metabolism

Glyoxylate cycle (module M00012, partly present):
(1) Acetyl-CoA + Oxaloacetate <=> Citrate. Citrate + CoA <=> Acetyl-CoA + H2O + Oxaloacetate (R00351, EC 2.3.3.1). Catalysed by citrate synthase: gltA (LHA_1884).
(2) Citrate <=> cis-Aconitate. Citrate <=> cis-Aconitate + H2O (R01325, EC 4.2.1.3). Catalysed by aconitate hydratase: acn (LHA_1462).
(3) cis-Aconitate <=> Isocitrate. Isocitrate <=> cis-Aconitate + H2O (R01900, EC 4.2.1.3). Catalysed by aconitate hydratase: acn.
(4) Isocitrate => Glyoxylate. Reaction R00479. No gene is listed for this step.
(5) Acetyl-CoA + Glyoxylate => (S)-Malate. Reaction R00472 or R00473 then R10612. No gene is listed for this step.
(6) (S)-Malate <=> Oxaloacetate. (S)-Malate + NAD+ <=> Oxaloacetate + NADH + H+ (R00342, EC 1.1.1.37). Catalysed by malate dehydrogenase: mdh (LHA_0553).

Further reactions:
Acetyl-CoA => Acetoacetyl-CoA. 2 Acetyl-CoA <=> CoA + Acetoacetyl-CoA (R00238, EC 2.3.1.9). Catalysed by acetyl-CoA C-acetyltransferase: LHA_1543, phbA (LHA_0785), LHA_0914.
Acetoacetyl-CoA => (R)-3-Hydroxybutanoyl-CoA. (R)-3-Hydroxybutanoyl-CoA + NADP+ <=> Acetoacetyl-CoA + NADPH + H+ (R01977, EC 1.1.1.36). Catalysed by acetoacetyl-CoA reductase: phbB (LHA_2918), phbB (LHA_2919).
2-Phosphoglycolate => Glycolate. 2-Phosphoglycolate + H2O <=> Glycolate + Orthophosphate (R01334, EC 3.1.3.18). Catalysed by phosphoglycolate phosphatase: LHA_0730.
Glycine => L-Serine. 5,10-Methylenetetrahydrofolate + Glycine + H2O <=> Tetrahydrofolate + L-Serine (R00945, EC 2.1.2.1). Catalysed by glycine hydroxymethyltransferase: glyA (LHA_2325).
Hydroxypyruvate => D-Glycerate. D-Glycerate + NAD+ <=> Hydroxypyruvate + NADH + H+ (R01388, EC 1.1.1.29). Catalysed by glycerate dehydrogenase: hprA (LHA_0649).
Glycine => Ammonia. Glycine + Tetrahydrofolate + NAD+ <=> 5,10-Methylenetetrahydrofolate + Ammonia + CO2 + NADH + H+ (R01221, EC 1.4.1.27). Catalysed by glycine cleavage system P protein (glycine dehydrogenase) subunit 1: gcvPA (LHA_0231); glycine cleavage system P protein (glycine dehydrogenase) subunit 2: gcvPB (LHA_0229); dihydrolipoyl dehydrogenase: lpdA (LHA_1895); glycine cleavage system T protein (aminomethyltransferase): gcvT (LHA_0233); glycine cleavage system H protein: gcvH (LHA_0232).
Formate <=> CO2. Formate + NAD+ <=> H+ + CO2 + NADH (R00519, EC 1.17.1.9). Catalysed by formate dehydrogenase: LHA_1344.
Glycolate <=> Glyoxylate. Glycolate + NAD+ <=> Glyoxylate + NADH + H+ (R00717, EC 1.1.1.29). Catalysed by glycerate dehydrogenase: hprA.
L-Glutamate => L-Glutamine. ATP + L-Glutamate + Ammonia <=> ADP + Orthophosphate + L-Glutamine (R00253, EC 6.3.1.2). Catalysed by glutamine synthetase: glnA (LHA_1815), glnA (LHA_0983).
Acetate => Acetyl-CoA. ATP + Acetate + CoA <=> AMP + Diphosphate + Acetyl-CoA (R00235, EC 6.2.1.1). Catalysed by acetyl-CoA synthetase: acsA (LHA_0283).
4-Hydroxy-2-oxoglutarate <=> Pyruvate + Glyoxylate (R00470, EC 4.1.3.42). Catalysed by 2-dehydro-3-deoxyphosphogluconate aldolase / (4S)-4-hydroxy-2-oxoglutarate aldolase: eda (LHA_1518), LHA_2152.

Modules complete in this genome:
Glycine cleavage system (M00621)
